Organism: Punica granatum
Source: MapMan bin assignment (PLAZA 5.0)

Genes assigned to this bin (5):
PGR042G3685 PGR142G2162 PGR119G2348 PGR083G1622 PGR119G0931

MapMan bin: Solute transport > carrier-mediated transport > MFS superfamily > SP family > monosaccharide transporter (AZT)
Identifier: 24.2.2.1.4
Parent bin: Solute transport > carrier-mediated transport > MFS superfamily > SP family
